Organism: Cutaneotrichosporon oleaginosum. Proteins placed by automatic annotation (unreviewed entries).

Sub-pathway: GMP from XMP (L-Gln route)
Step 1 of 1: GMP synthase (glutamine-hydrolyzing) (EC 6.3.5.2). Genes: CC85DRAFT_287599 (A0A0J0XGX7)
  XMP + L-glutamine + ATP + H2O = GMP + L-glutamate + AMP + diphosphate + 2 H(+) [RHEA:11680]

Pathway: GMP biosynthesis (purine metabolism) in Cutaneotrichosporon oleaginosum.
